phospholipid desaturation

Organism: Aquilegia coerulea
Source: AcoeruleaCyc enzyme list, placed on PMN pathways by enzyme name (computationally predicted pathway/genome database)

Identifier: PWY-762
Synonyms: fatty acid desaturation; polyunsaturated phospholipid biosynthesis
Pathway class: Phospholipid Biosynthesis
Evidence in the reference record: experimental
References: PMID 10677432

Summary (from the reference record of this pathway):
Fatty acids constitute a major component of plant membranes in the form of glycerolipids, mainly phosphoglycerolipids and glycosylglycerolipids. The majority of them have C16 or C18 carbon chains and are attached to the sn-1 and sn-2 positions of the glycerol backbone. In Arabidopsis, the major fatty acids are C16:0, C16:1, C16:2, C16:3, C18:1, C18:2, and C18:3. Unsaturated fatty acids are significant to membrane functions such as photosynthesis and cold tolerance. C16:3 and C18:3 together make up more than 90% of the fatty acid content of monogalactosyldiacylglycerol (MGDG), a major glycosylglycerolipid of leaf chloroplast membranes. C18:1 is desaturated from C18:0 in the form of stearoyl-ACP (oleate biosynthesis I (plants)) and is subsequently incorporated into glycerolipids. The rest of the unsaturated fatty acids, C16:1, C16:2, C16:3, C18:2 and C18:3, on the other hand, are desaturated from C16:0 or C18:1 after C16:0 and C18:1 are incorporated into glycerolipids. These latter desaturation processes are catalyzed by membrane-bound fatty acid desaturases, and occur in chloroplasts and ER. Fatty acid desaturation is best studied in Arabidopsis using desaturase mutants. The desaturation of phosphatidylglycerol occurs in the chloroplast, and the desaturation of phosphatidylcholine occurs in the ER. Note that desaturation occurs on both sn-1 and sn-2 acyl chains, and that the order of the desaturation steps on one chain versus the other is not known. Here, all the possible steps are presented.

Reactions in order:
1. 1-oleoyl-2-oleoyl-phosphatidylcholine + dioxygen + 2 ferrocytochrome b5 + 2 H+ => 1-linoleoyl-2-oleoyl-phosphatidylcholine + 2 H2O + 2 ferricytochrome b5 (EC 1.14.19.22; RXN-8320)
   no enzyme is linked to this step in the database
2. 1-linoleoyl-2-oleoyl-phosphatidylcholine + dioxygen + 2 ferrocytochrome b5 + 2 H+ => 1-α-linolenoyl-2-oleoyl-phosphatidylcholine + 2 H2O + 2 ferricytochrome b5 (EC 1.14.19.25; RXN-8321)
   no enzyme is linked to this step in the database
3. 1-α-linolenoyl-2-oleoyl-phosphatidylcholine + dioxygen + 2 ferrocytochrome b5 + 2 H+ => 1-α-linolenoyl-2-linoleoyl-phosphatidylcholine + 2 H2O + 2 ferricytochrome b5 (EC 1.14.19.22; RXN-8330)
   no enzyme is linked to this step in the database
4. 1-oleoyl-2-oleoyl-phosphatidylcholine + dioxygen + 2 ferrocytochrome b5 + 2 H+ => 1-oleoyl-2-linoleoyl-phosphatidylcholine + 2 H2O + 2 ferricytochrome b5 (EC 1.14.19.22; RXN-8327)
   no enzyme is linked to this step in the database
5. 1-oleoyl-2-linoleoyl-phosphatidylcholine + dioxygen + 2 ferrocytochrome b5 + 2 H+ => 1-linoleoyl-2-linoleoyl-phosphatidylcholine + 2 H2O + 2 ferricytochrome b5 (EC 1.14.19.22; RXN-8322)
   no enzyme is linked to this step in the database
6. 1-linoleoyl-2-linoleoyl-phosphatidylcholine + dioxygen + 2 ferrocytochrome b5 + 2 H+ => 1-α-linolenoyl-2-linoleoyl-phosphatidylcholine + 2 H2O + 2 ferricytochrome b5 (EC 1.14.19.25; RXN-8323)
   no enzyme is linked to this step in the database
7. 1-α-linolenoyl-2-linoleoyl-phosphatidylcholine + dioxygen + 2 ferrocytochrome b5 + 2 H+ => 1-α-linolenoyl-2-α-linolenoyl-phosphatidylcholine + 2 H2O + 2 ferricytochrome b5 (EC 1.14.19.25; RXN-8331)
   no enzyme is linked to this step in the database
   follows step 3
8. 1-oleoyl-2-linoleoyl-phosphatidylcholine + dioxygen + 2 ferrocytochrome b5 + 2 H+ => 1-oleoyl-2-α-linolenoyl-phosphatidylcholine + 2 H2O + 2 ferricytochrome b5 (EC 1.14.19.25; RXN-8326)
   no enzyme is linked to this step in the database
   follows step 4
9. 1-oleoyl-2-α-linolenoyl-phosphatidylcholine + dioxygen + 2 ferrocytochrome b5 + 2 H+ => 1-linoleoyl-2-α-linolenoyl-phosphatidylcholine + 2 H2O + 2 ferricytochrome b5 (EC 1.14.19.22; RXN-8324)
   no enzyme is linked to this step in the database
10. 1-linoleoyl-2-oleoyl-phosphatidylcholine + dioxygen + 2 ferrocytochrome b5 + 2 H+ => 1-linoleoyl-2-linoleoyl-phosphatidylcholine + 2 H2O + 2 ferricytochrome b5 (EC 1.14.19.22; RXN-8328)
   no enzyme is linked to this step in the database
   follows step 1
11. 1-linoleoyl-2-linoleoyl-phosphatidylcholine + dioxygen + 2 ferrocytochrome b5 + 2 H+ => 1-linoleoyl-2-α-linolenoyl-phosphatidylcholine + 2 H2O + 2 ferricytochrome b5 (EC 1.14.19.25; RXN-8329)
   no enzyme is linked to this step in the database
   follows step 5
12. 1-linoleoyl-2-α-linolenoyl-phosphatidylcholine + dioxygen + 2 ferrocytochrome b5 + 2 H+ => 1-α-linolenoyl-2-α-linolenoyl-phosphatidylcholine + 2 H2O + 2 ferricytochrome b5 (EC 1.14.19.25; RXN-8325)
   no enzyme is linked to this step in the database
   follows step 9
13. 1-oleoyl-2-palmitoyl-phosphatidylglycerol + dioxygen + 2 reduced ferredoxin [iron-sulfur] cluster + 2 H+ => 1-linoleoyl-2-palmitoyl-phosphatidylglycerol + 2 H2O + 2 oxidized ferredoxin [iron-sulfur] cluster (EC 1.14.19.23; RXN-8316)
   enzyme: 1-18:1-2-16:0-phosphatidylglycerol desaturase, encoded by Aqcoe1G277400, Aqcoe1G277300, Aqcoe5G227400, Aqcoe6G302100, Aqcoe1G277500
14. 1-linoleoyl-2-palmitoyl-phosphatidylglycerol + dioxygen + 2 reduced ferredoxin [iron-sulfur] cluster + 2 H+ => 1-α-linolenoyl-2-palmitoyl-phosphatidylglycerol + 2 H2O + 2 oxidized ferredoxin [iron-sulfur] cluster (EC 1.14.19.35; RXN-8317)
   enzyme: 1-18:2-2-16:0-phosphatidylglycerol desaturase, encoded by Aqcoe1G277400, Aqcoe1G277300, Aqcoe5G227400, Aqcoe6G302100, Aqcoe1G277500
15. 1-α-linolenoyl-2-palmitoyl-phosphatidylglycerol + dioxygen + 2 reduced ferredoxin [iron-sulfur] cluster + 2 H+ => 1-α-linolenoyl-2-(3E)-hexadecenoyl-phosphatidylglycerol + 2 H2O + 2 oxidized ferredoxin [iron-sulfur] cluster (EC 1.14.19.43; RXN-8319)
   enzyme: 1-18:3-2-16:0-phosphatidylglycerol desaturase, encoded by Aqcoe1G277400, Aqcoe1G277300, Aqcoe5G227400, Aqcoe6G302100, Aqcoe1G277500
16. 1-oleoyl-2-palmitoyl-phosphatidylglycerol + dioxygen + 2 reduced ferredoxin [iron-sulfur] cluster + 2 H+ => 1-oleoyl-2-(3E)-hexadecenoyl-phosphatidylglycerol + 2 H2O + 2 oxidized ferredoxin [iron-sulfur] cluster (EC 1.14.19.43; RXN-1725)
   enzyme: 1-18:1-2-16:0-phosphatidylglycerol desaturase, encoded by Aqcoe1G277400, Aqcoe1G277300, Aqcoe5G227400, Aqcoe6G302100, Aqcoe1G277500
17. 1-oleoyl-2-(3E)-hexadecenoyl-phosphatidylglycerol + dioxygen + 2 reduced ferredoxin [iron-sulfur] cluster + 2 H+ => 1-linoleoyl-2-(3E)-hexadecenoyl-phosphatidylglycerol + 2 H2O + 2 oxidized ferredoxin [iron-sulfur] cluster (EC 1.14.19.23; RXN-1726)
   no enzyme is linked to this step in the database
18. 1-linoleoyl-2-palmitoyl-phosphatidylglycerol + dioxygen + 2 reduced ferredoxin [iron-sulfur] cluster + 2 H+ => 1-linoleoyl-2-(3E)-hexadecenoyl-phosphatidylglycerol + 2 H2O + 2 oxidized ferredoxin [iron-sulfur] cluster (EC 1.14.19.43; RXN-8318)
   enzyme: 1-18:2-2-16:0-phosphatidylglycerol desaturase, encoded by Aqcoe1G277400, Aqcoe1G277300, Aqcoe5G227400, Aqcoe6G302100, Aqcoe1G277500
   follows step 13
19. 1-linoleoyl-2-(3E)-hexadecenoyl-phosphatidylglycerol + dioxygen + 2 reduced ferredoxin [iron-sulfur] cluster + 2 H+ => 1-α-linolenoyl-2-(3E)-hexadecenoyl-phosphatidylglycerol + 2 H2O + 2 oxidized ferredoxin [iron-sulfur] cluster (EC 1.14.19.35; RXN-1727)
   no enzyme is linked to this step in the database
   follows step 17
20. 1-palmitoyl-2-oleoyl-phosphatidylcholine + dioxygen + 2 ferrocytochrome b5 + 2 H+ => 1-palmitoyl-2-linoleoyl-phosphatidylcholine + 2 H2O + 2 ferricytochrome b5 (EC 1.14.19.22; RXN-8360)
   no enzyme is linked to this step in the database
21. 1-palmitoyl-2-linoleoyl-phosphatidylcholine + dioxygen + 2 ferrocytochrome b5 + 2 H+ => 1-palmitoyl-2-α-linolenoyl-phosphatidylcholine + 2 H2O + 2 ferricytochrome b5 (EC 1.14.19.25; RXN-8361)
   no enzyme is linked to this step in the database

Genes (5): Aqcoe1G277400, Aqcoe1G277300, Aqcoe5G227400, Aqcoe6G302100, Aqcoe1G277500
